Organism: Ewingella americana. Proteins placed by automatic annotation (unreviewed entries).

Member: aconitate hydratase (EC 4.2.1.3); 2-methylisocitrate dehydratase (EC 4.2.1.99). Genes: acnB (EAH77_11820, A0A502GIW0)
  citrate = D-threo-isocitrate [RHEA:10336]
  (2S,3R)-3-hydroxybutane-1,2,3-tricarboxylate = 2-methyl-cis-aconitate + H2O [RHEA:17941]

Pathway: propanoate degradation (organic acid metabolism) in Ewingella americana.
